Pectin degradation in Flammeovirga pacifica

Class: Glycan metabolism. Proteins placed by automatic annotation (unreviewed entries).

Sub-pathway: 2-dehydro-3-deoxy-D-gluconate from pectin
Step 4 of 5: 5-dehydro-4-deoxy-D-glucuronate isomerase (EC 5.3.1.17). Genes: kduI (NH26_23450, A0A1S1YUJ1)
  5-dehydro-4-deoxy-D-glucuronate = 3-deoxy-D-glycero-2,5-hexodiulosonate [RHEA:23896]
